# RNA processing > RNA modification > N6-threonylcarbamoylation > KEOPS/EKC threonylcarbamoyl-AMP synthase complex > component CGI121

Organism: Setaria viridis
Source: MapMan bin assignment (PLAZA 5.0)

Genes assigned to this bin (1):
- LOC117856869 (uncharacterized LOC117856869)

Identifier: 16.5.2.2.3
Parent bin: RNA processing > RNA modification > N6-threonylcarbamoylation > KEOPS/EKC threonylcarbamoyl-AMP synthase complex
